# Cell cycle organisation > cytokinesis > phragmoplast microtubule organization > microtubule-associated protein (MAP65-3)

Organism: Saccharum spontaneum
Source: MapMan bin assignment (PLAZA 5.0)

Genes assigned to this bin (4):
- Sspon.03G0008790-1T
- Sspon.03G0008790-2C
- Sspon.03G0008790-3D
- Sspon.03G0008800-2B

Identifier: 13.4.3.5
Parent bin: Cell cycle organisation > cytokinesis > phragmoplast microtubule organization
